Lachancea_fermentati (Yeast-Species-GEMs, models): Folate biosynthesis
Organism: Lachancea fermentati
12 reactions and 8 genes.

reaction | equation | compartment | EC | gene rule | PMID
4-amino-4-deoxychorismate synthase | chorismate + L-glutamine -> 4-amino-4-deoxychorismate + L-glutamate | cytoplasm | 2.6.1.85 | A0A1G4M906_LACFM | -
dihydrofolate synthase | 7,8-dihydropteroate + ATP + L-glutamate -> ADP + dihydrofolic acid + H+ + phosphate | cytoplasm | 6.3.2.12 | A0A1G4MAD1_LACFM | -
dihydrofolate reductase | dihydrofolic acid + H+ + NADPH -> NADP(+) + THF | cytoplasm | 1.5.1.3 | A0A1G4MHV3_LACFM | -
tetrahydrofolate:L-glutamate gamma-ligase (ADP-forming) | ATP + L-glutamate + THF <-> 5,6,7,8-tetrahydrofolyl-L-glutamic acid + ADP + H+ + phosphate | cytoplasm | 6.3.2.17 | A0A1G4MHY1_LACFM | -
dihydrofolate reductase | dihydrofolic acid + H+ + NADPH -> NADP(+) + THF | mitochondrion | 1.5.1.3 | A0A1G4MHV3_LACFM | -
dihydroneopterin aldolase | 7,8-dihydroneopterin -> 2-amino-6-(hydroxymethyl)-7,8-dihydropteridin-4-ol + glycolaldehyde | mitochondrion | 2.5.1.15, 2.7.6.3, 4.1.2.25 | A0A1G4MH56_LACFM | -
2-amino-4-hydroxy-6-hydroxymethyldihydropteridine diphosphokinase | 2-amino-6-(hydroxymethyl)-7,8-dihydropteridin-4-ol + ATP -> (2-amino-4-hydroxy-7,8-dihydropteridin-6-yl)methyl trihydrogen diphosphate + AMP + H+ | mitochondrion | 2.5.1.15, 2.7.6.3, 4.1.2.25 | A0A1G4MH56_LACFM | -
dihydropteroate synthase | (2-amino-4-hydroxy-7,8-dihydropteridin-6-yl)methyl trihydrogen diphosphate + 4-aminobenzoate -> 7,8-dihydropteroate + diphosphate | mitochondrion | 2.5.1.15, 2.7.6.3, 4.1.2.25 | A0A1G4MH56_LACFM | -
dihydropteroate synthase | 2-amino-6-(hydroxymethyl)-7,8-dihydropteridin-4-ol + 4-aminobenzoate -> 7,8-dihydropteroate + H2O | mitochondrion | 2.5.1.15, 2.7.6.3, 4.1.2.25 | A0A1G4MH56_LACFM | -
GTP cyclohydrolase I | GTP + H2O -> 7,8-dihydroneopterin 3'-triphosphate + formate + H+ | cytoplasm | 3.5.4.16 | A0A1G4MDT1_LACFM | -
alkaline phosphatase (dihydroneopterin) | 7,8-dihydroneopterin 3'-triphosphate + 3 H2O -> 7,8-dihydroneopterin + 2 H+ + 3 phosphate | cytoplasm | 3.1.3.1, 3.1.3.54, 3.1.7.6 | A0A1G4MI71_LACFM | -
GTP cyclohydrolase II | GTP + 3 H2O -> 2,5-diamino-4-hydroxy-6-(5-phosphoribosylamino)pyrimidine + diphosphate + formate + 2 H+ | cytoplasm | 3.5.4.25 | A0A1G4MIH5_LACFM | -

Genes: A0A1G4MH56_LACFM, A0A1G4M906_LACFM, A0A1G4MI71_LACFM, A0A1G4MHV3_LACFM, A0A1G4MAD1_LACFM, A0A1G4MDT1_LACFM, A0A1G4MIH5_LACFM, A0A1G4MHY1_LACFM